hydroxymethylpyrimidine salvage

Organism: Tarenaya hassleriana
Source: SpiderflowerCyc enzyme list, placed on PMN pathways by enzyme name (computationally predicted pathway/genome database)

Identifier: PWY-6910
Synonyms: HMP salvage
Pathway class: Thiamine Diphosphate Salvage
Linked pathways: 4-amino-2-methyl-5-(diphosphooxymethyl)pyrimidine -> hydroxymethylpyrimidine salvage -> 4-amino-2-methyl-5-diphosphomethylpyrimidine biosynthesis
Evidence in the reference record: experimental

Summary (from the reference record of this pathway):
General Background Thiamin diphosphate, also known as vitamin B1, is known to play a fundamental role in energy metabolism. It is an essential cofactor for a variety of enzymes such as transketolase, pyruvate dehydrogenase, pyruvate decarboxylase, and α-ketoglutarate dehydrogenase [PMID 15326535]. Its discovery followed from the original early research on the anti-beriberi factor found in rice bran. Beriberi, a neurological disease, was particularly prevalent in Asia, where the refining of rice resulted in the removal of the thiamin-containing husk. Thiamin is synthesized de novo by microorganisms, plants and some lower eukaryotes (e.g. Plasmodium), but not by higher eukaryotes, which must obtain it through their diet. About This Pathway Since the de novo biosynthesis of thiamin diphosphate is a very complex process, many organisms possess various salvage pathways thart enable them to rescue thiamin fragments obtained from the environment. This pathway describes the salvage of hydroxymethylpyrimidine (HMP), a degradation product of thiamin that can be generated by thiaminase enzymes. The salvaged HMP is phosphorylated to form 4-amino-2-methyl-5-diphosphomethylpyrimidine, which is incorporated into the de novo thiamin biosynthetic pathway [PMID 18054064]. In most cases the salvage reaction is catalyzed by the biosynthetic enzyme that catalyzes the following reaction, which is part of the de novo pathway.

Reactions in order:
1. ATP + 4-amino-2-methyl-5-pyrimidinemethanol => H+ + ADP + 4-amino-2-methyl-5-(phosphooxymethyl)pyrimidine (EC 2.7.1.49; OHMETPYRKIN-RXN)
   enzyme: hydroxymethylpyrimidine kinase, encoded by LOC104806870
2. 4-amino-2-methyl-5-(phosphooxymethyl)pyrimidine + ATP => 4-amino-2-methyl-5-(diphosphooxymethyl)pyrimidine + ADP (EC 2.7.4.7; PYRIMSYN3-RXN)
   enzyme: phosphomethylpyrimidine kinase, encoded by LOC104806870

Genes (1): LOC104806870
